EMBL GEMs Buchnera aphidicola Tuberolachnus salignus BTs: Membrane Lipid Metabolism
Organism: Buchnera aphidicola Tuberolachnus salignus BTs
9 reactions and 6 genes.
The model file names no subsystems; reactions are grouped by the subsystem or pathway that their identifiers have in BiGG, VMH, KEGG or MetaCyc, so a group may be only a fragment of its pathway.

reaction | equation | compartment | EC | gene rule | PMID
ACACT1r: Acetyl-CoA C-acetyltransferase | 2 Acetyl-CoA <=> Acetoacetyl-CoA + CoA | cytosol | 2.3.1.9 | - | -
ACCOAC: Acetyl-CoA carboxylase | Acetyl-CoA + ATP + Bicarbonate => ADP + H+ + Malonyl-CoA + Phosphate | cytosol | 6.4.1.2 | - | -
MCOATA: Malonyl-CoA-ACP transacylase | Acyl carrier protein + Malonyl-CoA <=> CoA + Malonyl-[acyl-carrier protein] | cytosol | 2.3.1.86 | WP_075472656.1 and WP_075472660.1 | -
C120SN: Fatty acid biosynthesis (n-C12:0) | Acetoacetyl-ACP + 14 H+ + 4 Malonyl-[acyl-carrier protein] + 10 NADPH => 4 Acyl carrier protein + 4 CO2 + Dodecanoyl-ACP (n-C12:0ACP) + 5 H2O + 10 NADP+ | cytosol | - | WP_075472332.1 and WP_075472518.1 and WP_075472551.1 and WP_075472658.1 | -
KAS16: 3-hydroxy-myristoyl-ACP synthesis | Dodecanoyl-ACP (n-C12:0ACP) + 2 H+ + Malonyl-[acyl-carrier protein] + NADPH => (R)-3-Hydroxytetradecanoyl-[acyl-carrier protein] + Acyl carrier protein + CO2 + NADP+ | cytosol | - | WP_075472332.1 and WP_075472658.1 | -
C140SN: Fatty acid biosynthesis (n-C14:0) | Acetoacetyl-ACP + 17 H+ + 5 Malonyl-[acyl-carrier protein] + 12 NADPH => 5 Acyl carrier protein + 5 CO2 + 6 H2O + Myristoyl-ACP (n-C14:0ACP) + 12 NADP+ | cytosol | - | WP_075472332.1 and WP_075472518.1 and WP_075472551.1 and WP_075472658.1 | -
C160SN: Fatty acid biosynthesis (n-C16:0) | Acetoacetyl-ACP + 20 H+ + 6 Malonyl-[acyl-carrier protein] + 14 NADPH => 6 Acyl carrier protein + 6 CO2 + 7 H2O + 14 NADP+ + Palmitoyl-ACP (n-C16:0ACP) | cytosol | - | WP_075472332.1 and WP_075472518.1 and WP_075472551.1 and WP_075472658.1 | -
KAS14: Beta-ketoacyl-ACP synthase | Acetyl-ACP + H+ + Malonyl-[acyl-carrier protein] => Acyl carrier protein + Acetoacetyl-ACP + CO2 | cytosol | 2.3.1.86 | WP_075472332.1 | -
MACPD: Malonyl-ACP decarboxylase | H+ + Malonyl-[acyl-carrier protein] => Acetyl-ACP + CO2 | cytosol | 4.1.1.87 | WP_075472332.1 | -

Genes: WP_075472332.1, WP_075472518.1, WP_075472551.1, WP_075472658.1, WP_075472656.1, WP_075472660.1